EMBL GEMs Pseudomonas taeanensis MS 3: Methylglyoxal Metabolism
Organism: Pseudomonas taeanensis MS 3
5 reactions and 8 genes.
The model file names no subsystems; reactions are grouped by the subsystem or pathway that their identifiers have in BiGG, VMH, KEGG or MetaCyc, so a group may be only a fragment of its pathway.

- H+ + D-Lactaldehyde + NADH ⇌ (R)-Propane-1,2-diol + NAD+ in the cytosol. Lacaldehyde reductase (R-propane-1,2-diol forming) (EC 1.1.1.77), encoded by WP_025164075.1.
- Dihydroxyacetone phosphate → Methylglyoxal + Phosphate in the cytosol. Methylglyoxal synthase (EC 4.2.3.3), encoded by WP_025166522.1 (can also be spontaneous).
- H+ + Methylglyoxal + NADPH → Acetol + NADP+ in the cytosol. Aldose reductase (methylglyoxal) (EC 1.1.1.-), encoded by WP_025165980.1 or WP_025166525.1 or WP_025166858.1.
- Reduced glutathione + Methylglyoxal → (R)-S-Lactoylglutathione in the cytosol. Lactoylglutathione lyase (EC 4.4.1.5), encoded by WP_025165944.1.
- H2O + (R)-S-Lactoylglutathione → Reduced glutathione + H+ + D-Lactate in the cytosol. Hydroxyacylglutathione hydrolase (EC 3.1.2.6), encoded by WP_025165620.1 or WP_025165682.1.

Genes: WP_025165980.1, WP_025166525.1, WP_025166858.1, WP_025165620.1, WP_025165682.1, WP_025164075.1, WP_025165944.1, WP_025166522.1